Nucleotide excision repair - Magnetospira sp. QH-2
KEGG pathway magq03420
Organism: Magnetospira sp. QH-2 (Prokaryotes > Bacteria > Alphaproteobacteria > Magnetospira)
The steps and any description are KEGG's general ones. This genome's genes are matched to them by orthology.
Class: Genetic Information Processing > Replication and repair

Genes
mfd (MGMAQ_1878): transcription repair coupling factor Mfd [K03723; EC 5.6.2.4]
uvrA (MGMAQ_1696): UvrABC system protein A (UvrA protein) (Excinuclease ABC subunit A)(Excinuclease ATPase subunit) [K03701]
uvrB (MGMAQ_1452): Excinulease of nucleotide excision repair, DNA damage recognition component [K03702]
uvrC (MGMAQ_3023): UvrABC system protein C [K03703]
uvrD (MGMAQ_3142): DNA helicase II [K03657; EC 5.6.2.4]
polA (MGMAQ_3526): DNA polymerase I [K02335; EC 2.7.7.7]
ligA (MGMAQ_0841): DNA ligase [NAD+] [K01972; EC 6.5.1.2]
